# Wnt signaling pathway - Carassius gibelio (silver crucian carp)
KEGG pathway cgib04310
Organism: Carassius gibelio (silver crucian carp) (Eukaryotes > Animals > Fishes > Cypriniformes)
Genes are placed on KEGG's reference pathway by orthology. The organism may not use every step.
Class: Environmental Information Processing > Signal transduction

Wnt proteins are secreted morphogens that are required for basic developmental processes, such as cell-fate specification, progenitor-cell proliferation and the control of asymmetric cell division, in many different species and organs. There are at least three different Wnt pathways: the canonical pathway, the planar cell polarity (PCP) pathway and the Wnt/Ca2+ pathway. In the canonical Wnt pathway, the major effect of Wnt ligand binding to its receptor is the stabilization of cytoplasmic beta-catenin through inhibition of the bea-catenin degradation complex. Beta-catenin is then free to enter the nucleus and activate Wnt-regulated genes through its interaction with TCF (T-cell factor) family transcription factors and concomitant recruitment of coactivators. Planar cell polarity (PCP) signaling leads to the activation of the small GTPases RHOA (RAS homologue gene-family member A) and RAC1, which activate the stress kinase JNK (Jun N-terminal kinase) and ROCK (RHO-associated coiled-coil-containing protein kinase 1) and leads to remodelling of the cytoskeleton and changes in cell adhesion and motility. WNT-Ca2+ signalling is mediated through G proteins and phospholipases and leads to transient increases in cytoplasmic free calcium that subsequently activate the kinase PKC (protein kinase C) and CAMKII (calcium calmodulin mediated kinase II) and the phosphatase calcineurin.

## Interactions and regulation (reference wiring, genes placed by orthology)
  Key: -> activation, -| inhibition, => induced expression, =| repressed expression, --- binding, -+- dissociation, ..> indirect effect, -/- lost interaction, ... state change.
  127958020 [SFRP1] group (127958020 [SFRP1], 127966345 [SFRP1], 128009792 [SFRP1], 127964693 [FRZB], 128020123 [FRZB]) -| wnt2 group (wnt2, wnt3a, wnt4b, wnt5a, wnt6a, wnt6b, wnt7ba, wnt7aa, wnt7bb, wnt8a, wnt9b, wnt10a, wnt10b, wnt11, wnt11f2, wnt1, 127934558 [WNT2], 127959898 [WNT2], 127962950 [WNT2], 128015906 [WNT2], 128018593 [WNT2], 127969556 [WNT3], 128024910 [WNT3], 128025222 [WNT3], 127967836 [WNT4], 128022079 [WNT4], 127956806 [WNT5], 127977212 [WNT5], 128020318 [WNT6], 127944707 [WNT7], 127947227 [WNT7], 127974486 [WNT7], 128011294 [WNT7], 128022266 [WNT7], 127970053 [WNT8], 127971740 [WNT8], 128026648 [WNT8], 128027046 [WNT8], 127951534 [WNT9], 128024964 [WNT9], 127944155 [WNT10], 128020317 [WNT10], 128021094 [WNT11], 127956717 [WNT16], 127976544 [WNT16], 127944157 [WNT1]); fzd2 group (fzd2, fzd3b, fzd8b, fzd8a, fzd7a, fzd1, 127953647 [FZD2], 127938653 [FZD3], 127983366 [FZD3], 128031784 [FZD3], 127972485 [FZD4], 128029245 [FZD4], 127946254 [FZD5_8], 127965138 [FZD5_8], 128019844 [FZD5_8], 127960134 [FZD1_7], 128016166 [FZD1_7], 128019646 [FZD1_7], 128030299 [FZD1_7], 127934473 [FZD9_10], 127957023 [FZD9_10], 127964265 [FZD9_10], 127977015 [FZD9_10], 127993907 [FZD9_10], 128018482 [FZD9_10])
  wnt2 group -> fzd2 group; 127979854 [LRP5_6]
  127979854 [LRP5_6] --- fzd2 group
  fzd2 group ..> 127968429 [DVL]
  127968429 [DVL] -| 127949092 [GSK3B] group (127949092 [GSK3B], 127964368 [GSK3B], 128017481 [GSK3B], 128017692 [GSK3B], 128019474 [GSK3B])
  127968429 [DVL] --- csnk2a2b group (csnk2a2b, 127974963 [CSNK2A], 127935519 [CSNK2B], 127979543 [CSNK2B])
  127949092 [GSK3B] group --- 128031208 [FRAT2]
  127949092 [GSK3B] group -| 127974915 [CTNNB1] (phosphorylation)
  128031208 [FRAT2] --- 127968429 [DVL]
  127974915 [CTNNB1] -> tcf7l1b group (tcf7l1b, lef1, 127941480 [TCF7], 127985702 [TCF7], 127965925 [TCF7L1], 127966705 [TCF7L1], 128018304 [TCF7L1], 128020720 [TCF7L1], 127969142 [TCF7L2], 128025372 [TCF7L2], 128017683 [LEF1])
  tcf7l1b group => myca group (myca, mycb, 127945911 [MYC], 127951108 [MYC]); june group (june, 127938846 [JUN], 127966190 [JUN], 127984344 [JUN]); 127971930 [FOSL1]/128027490 [FOSL1]; ccnd1 group (ccnd1, ccnd2b, ccnd2a, ccnd3, 128016536 [CCND1], 127947336 [CCND2], 127978113 [CCND2]); ppardb group (ppardb, pparda, 127943073 [NR1C2], 128018676 [NR1C2])
  127957808 [RNF43]/128014899 [RNF43] -| fzd2 group
  znrf3/127958899 [ZNRF3] -| fzd2 group
  cxxc4/127944306 [IDAX]/128011095 [IDAX] -| 127968429 [DVL]
  axin1 group (axin1, axin2, 127952236 [AXIN1], 127944314 [AXIN2]) --- csnk1e/128025177 [CSNK1E]; 127968429 [DVL]; 127949092 [GSK3B] group; 127966239 [APC] group (127966239 [APC], 127968087 [APC], 128020873 [APC], 128022615 [APC]); 127974915 [CTNNB1]
  127966239 [APC] group --- 127974915 [CTNNB1]; 127968429 [DVL]
  prkacbb group (prkacbb, 127948750 [PKA], 127952862 [PKA], 127953664 [PKA], 127967775 [PKA], 128017857 [PKA], 128022625 [PKA], 128024411 [PKA]) -| 127949092 [GSK3B] group
  prkacbb group phosphorylates 127974915 [CTNNB1]
  127969265 [LZTS2]/128026392 [LZTS2] -| 127974915 [CTNNB1]
  map3k7/127938462 [MAP3K7] phosphorylates nlk2
  nlk2 -| tcf7l1b group (phosphorylation)
  127933277 [CHD8]/127950354 [CHD8] -| 127974915 [CTNNB1]
  ruvbl1/128015788 [RUVBL1] --- tcf7l1b group; 127974915 [CTNNB1]
  smad10a group (smad10a, smad4a, smad4b, 127975090 [SMAD4], 127979320 [SMAD4], 128020899 [SMAD4], 128029996 [SMAD4]) -> tcf7l1b group
  ep300b group (ep300b, ep300a, crebbpa, 127943076 [EP300], 127945592 [EP300], 127951841 [EP300], 127955109 [EP300], 127955185 [EP300], 128025190 [EP300]) --- tcf7l1b group
  127956539 [WIF1] -| wnt2 group
  dkk1a -| 127979854 [LRP5_6]
  127950830 [APCDD1] -| wnt2 group; 127979854 [LRP5_6]
  nkd2b -> 127968429 [DVL]
  nkd2b -| 127968429 [DVL]
  127968429 [DVL] ..> 127944461 [RAC1] group (127944461 [RAC1], 127953107 [RAC1], 127969250 [RAC1], 128015526 [RAC1], 128024968 [RAC1], 127951139 [RAC3], 127968722 [RAC3])
  127968429 [DVL] --- 127949650 [VANGL]/127962015 [VANGL]/128019938 [VANGL]; 128022398 [PRICKLE]
  128022398 [PRICKLE] --- 127949650 [VANGL]/127962015 [VANGL]/128019938 [VANGL]
  127944461 [RAC1] group -> mapk10 group (mapk10, mapk8a, mapk8b, 127941650 [JNK], 127969169 [JNK], 127985904 [JNK], 127986165 [JNK], 128026122 [JNK])
  127959955 [SENP2]/128016206 [SENP2] -| 127968429 [DVL]
  tp53 group (tp53, 127972656 [TP53], 128011372 [TP53], 128017696 [TP53]) ..> 127933915 [SIAH1]/127977233 [SIAH1]
  127933915 [SIAH1]/127977233 [SIAH1] --- 127951235 [CACYBP]; 127974915 [CTNNB1]
  127951235 [CACYBP] --- skp1/127941481 [SKP1]
  skp1/127941481 [SKP1] --- tbl1x group (tbl1x, 127950445 [TBL1], 127968017 [TBL1], 128022440 [TBL1], 128025854 [TBL1])
  tbl1x group --- 127966239 [APC] group
  tbl1x group ubiquitinates 127974915 [CTNNB1]
  127966239 [APC] group --- skp1/127941481 [SKP1]
  fbxw11a group (fbxw11a, 127965838 [FBXW1_11], 127971622 [FBXW1_11], 128021276 [FBXW1_11]) ubiquitinates 127974915 [CTNNB1]
  fbxw11a group --- skp1/127941481 [SKP1]
  skp1/127941481 [SKP1] --- cul1b group (cul1b, 127936157 [CUL1], 127946209 [CUL1], 127951171 [CUL1])
  cul1b group --- 127945830 [RBX1]/127953577 [RBX1]
  ccar2 -| 127970677 [SIRT1]/128025842 [SIRT1]
  127970677 [SIRT1]/128025842 [SIRT1] -| 127974915 [CTNNB1]
  sox17 -| tcf7l1b group
  127959186 [CTBP] group (127959186 [CTBP], 127969241 [CTBP], 127976434 [CTBP], 128025559 [CTBP], 128027798 [CTBP]) -| tcf7l1b group
  127934362 [GRO] -| tcf7l1b group
  rhoab group (rhoab, rhoac, rhocb, 127942578 [RHOA], 127945095 [RHOA], 127959167 [RHOA], 127963518 [RHOA], 127963583 [RHOA], 127987551 [RHOA], 128015911 [RHOA], 128018605 [RHOA], 128018866 [RHOA]) ..> mapk10 group
  rhoab group -+- daam1a group (daam1a, daam1b, daam2, 127933286 [DAAM], 127938683 [DAAM])
  rhoab group -> rock2b group (rock2b, 127938668 [ROCK2], 127970146 [ROCK2], 128026094 [ROCK2])
  daam1a group --- 127968429 [DVL]
  wnt11/wnt11f2/128021094 [WNT11] -> fzd2 group
  fzd2 group --- 127971385 [GPC4]/128027265 [GPC4]; ryk
  invs --- 127968429 [DVL]
  wnt5a/127956806 [WNT5]/127977212 [WNT5] -> fzd2 group
  fzd2 group ..> plcb4b group (plcb4b, plcb1l, plcb3, plcb2, plcb4a, 127976340 [PLCB], 127976952 [PLCB], 127983494 [PLCB], 128031331 [PLCB], 128031818 [PLCB])
  plcb4b group is linked to camk2d1 group (camk2d1, camk2d2, camk2b1, 127942234 [CAMK2], 127966071 [CAMK2], 127968924 [CAMK2], 127969939 [CAMK2], 127986448 [CAMK2], 128016599 [CAMK2], 128020784 [CAMK2], 128025447 [CAMK2], 128026274 [CAMK2]), ppp3ccb group (ppp3ccb, ppp3cca, ppp3r1b, 127942345 [PPP3C], 127958016 [PPP3C], 127971720 [PPP3C], 127986572 [PPP3C], 128021303 [PPP3C], 128027657 [PPP3C], 127970140 [PPP3R], 128020785 [PPP3R], 128026564 [PPP3R]) and prkcab group (prkcab, prkcaa, prkcba, prkcg, 127944331 [PRKCA], 128015459 [PRKCA], 127950904 [PRKCB], 127952901 [PRKCB], 127985525 [PRKCB], 128029992 [PRKCG]) via Calcium cation
  ppp3ccb group dephosphorylates nfatc1 group (nfatc1, nfatc3b, nfatc3a, 127935555 [NFATC1], 127944935 [NFATC2], 127959983 [NFATC2], 128011787 [NFATC2], 128016019 [NFATC2], 128014345 [NFATC3], 128016880 [NFATC3], 127951311 [NFATC4], 128031780 [NFATC4])

## Genes
  127934558: protein Wnt-2 [K00182]
  127959898: protein Wnt-2b-like [K00182]
  127962950: protein Wnt-2b-A [K00182]
  wnt2 (127976977): protein Wnt-2 [K00182]
  128015906: protein Wnt-2b-A-like [K00182]
  128018593: protein Wnt-2b-A-like [K00182]
  wnt3a (127950541): protein Wnt-3a [K00312]
  127969556: proto-oncogene Wnt-3 [K00312]
  128024910: protein Wnt-3a [K00312]
  128025222: proto-oncogene Wnt-3-like [K00312]
  127967836: protein Wnt-4a [K00408]
  wnt4b (127974575): wingless-type MMTV integration site family, member 4b [K00408]
  128022079: protein Wnt-4a-like [K00408]
  127956806: protein Wnt-5b isoform X1 [K00444]
  wnt5a (127963176): protein Wnt-5a [K00444]
  127977212: protein Wnt-5b-like isoform X1 [K00444]
  wnt6a (127960149): protein Wnt-6 [K00445]
  wnt6b (127965398): protein Wnt-6 [K00445]
  128020318: protein Wnt-6-like [K00445]
  127944707: protein Wnt-7a-like [K00572]
  127947227: protein Wnt-7b-like isoform X1 [K00572]
  wnt7ba (127956964): protein Wnt-7b [K00572]
  wnt7aa (127967764): wingless-type MMTV integration site family, member 7Aa [K00572]
  127974486: protein Wnt-7b-like [K00572]
  128011294: protein Wnt-7a-like [K00572]
  wnt7bb (128013872): protein Wnt-7b isoform X1 [K00572]
  128022266: protein Wnt-7a-like [K00572]
  127970053: protein Wnt-8b [K00714]
  wnt8a (127970960): protein Wnt-8a ORF1 isoform X1 [K00714]
  127971740: protein Wnt-8a ORF2 [K00714]
  128026648: protein Wnt-8b-like [K00714]
  128027046: protein Wnt-8a-like isoform X1 [K00714]
  127951534: protein Wnt-9b-like [K01064]
  wnt9b (127952652): protein Wnt-9b isoform X1 [K01064]
  128024964: protein Wnt-9a-like [K01064]
  127944155: protein Wnt-10b-like isoform X1 [K01357]
  wnt10a (127965403): protein Wnt-10a [K01357]
  wnt10b (128011217): protein Wnt-10b [K01357]
  128020317: protein Wnt-10a-like [K01357]
  wnt11 (127965944): protein Wnt-11 [K01384]
  wnt11f2 (128005193): protein Wnt-11 isoform X1 [K01384]
  128021094: protein Wnt-11-like [K01384]
  127956717: protein Wnt-16-like isoform X1 [K01558]
  127976544: protein Wnt-16-like isoform X1 [K01558]
  127956539: WNT inhibitory factor 1 [K01691]
  127966239: adenomatous polyposis coli protein-like isoform X1 [K02085]
  127968087: adenomatous polyposis coli protein 2-like [K02085]
  128020873: adenomatous polyposis coli protein-like [K02085]
  128022615: adenomatous polyposis coli protein 2-like [K02085]
  127974915: catenin beta-1 isoform X1 [K02105]
  127952236: axin-1-like isoform X1 [K02157]
  axin1 (127952387): axin-1 isoform X1 [K02157]
  dkk1a (127970680): dickkopf WNT signaling pathway inhibitor 1a [K02165]
  127958020: secreted frizzled-related protein 1-like [K02166]
  127966345: secreted frizzled-related protein 1-like [K02166]
  128009792: secreted frizzled-related protein 1-like [K02166]
  fzd2 (127949423): frizzled-2 [K02235]
  127953647: frizzled-2-like [K02235]
  127938653: frizzled-3-like isoform X1 [K02329]
  fzd3b (127976070): frizzled-3b [K02329]
  127983366: frizzled-3-like isoform X1 [K02329]
  128031784: frizzled-3-like isoform X1 [K02329]
  127968429: segment polarity protein dishevelled homolog DVL-1-like isoform X1 [K02353]
  127972485: frizzled-4-like [K02354]
  128029245: frizzled-4-like [K02354]
  127946254: frizzled-8-like [K02375]
  fzd8b (127951704): frizzled-8b [K02375]
  127965138: frizzled-5-like [K02375]
  fzd8a (128013046): frizzled-8a [K02375]
  128019844: frizzled-5-like [K02375]
  127960134: frizzled-7-A-like [K02432]
  fzd7a (127965477): frizzled-7a [K02432]
  fzd1 (127975270): frizzled-1 [K02432]
  128016166: frizzled-7-A-like [K02432]
  128019646: frizzled-7-A-like [K02432]
  128030299: frizzled-1-like [K02432]
  127941480: transcription factor 7-like 2 isoform X1 [K02620]
  127985702: lymphoid enhancer-binding factor 1-like isoform X1 [K02620]
  127944331: classical protein kinase C alpha type [K02677; EC 2.7.11.13]
  prkcab (127953362): classical protein kinase C alpha type [K02677; EC 2.7.11.13]
  prkcaa (127959456): classical protein kinase C alpha type [K02677; EC 2.7.11.13]
  128015459: classical protein kinase C alpha type [K02677; EC 2.7.11.13]
  127934473: frizzled-9-like [K02842]
  127957023: frizzled-9 [K02842]
  127964265: frizzled-10-B-like [K02842]
  127977015: frizzled-9-like [K02842]
  127993907: frizzled-9-like [K02842]
  128018482: frizzled-10-B-like [K02842]
  127979854: low-density lipoprotein receptor-related protein 6-like [K03068]
  127949092: glycogen synthase kinase-3 beta-like [K03083; EC 2.7.11.26]
  127964368: glycogen synthase kinase-3 beta isoform X1 [K03083; EC 2.7.11.26]
  128017481: glycogen synthase kinase-3 beta-like [K03083; EC 2.7.11.26]
  128017692: glycogen synthase kinase-3 beta-like [K03083; EC 2.7.11.26]
  128019474: glycogen synthase kinase-3 beta-like isoform X1 [K03083; EC 2.7.11.26]
  127941481: S-phase kinase-associated protein 1 [K03094]
  skp1 (127985703): S-phase kinase-associated protein 1 [K03094]
  128031208: GSK-3-binding protein-like [K03096]
  127974963: casein kinase II subunit alpha-like [K03097; EC 2.7.11.1]
  csnk2a2b (128013877): casein kinase II subunit alpha' [K03097; EC 2.7.11.1]
  127935519: casein kinase II subunit beta [K03115]
  127979543: casein kinase II subunit beta [K03115]
  127944157: protein Wnt-1-like [K03209]
  wnt1 (128011233): protein Wnt-1 [K03209]
  nkd2b (127974393): protein naked cuticle homolog 2-like [K03213]
  cxxc4 (127941021): CXXC-type zinc finger protein 4 [K03344]
  127944306: uncharacterized protein LOC127944306 isoform X1 [K03344]
  128011095: CXXC-type zinc finger protein 4-like [K03344]
  127959955: sentrin-specific protease 2-like isoform X1 [K03345; EC 3.4.22.68]
  128016206: sentrin-specific protease 2-like isoform X1 [K03345; EC 3.4.22.68]
  127936157: cullin-1 [K03347]
  127946209: cullin-1-like [K03347]
  127951171: cullin-1-like [K03347]
  cul1b (128013172): cullin-1b [K03347]
  127965838: F-box and WD repeat domain-containing 11-B-like isoform X1 [K03362]
  127971622: F-box and WD repeat domain-containing 11-A-like isoform X1 [K03362]
  128021276: F-box and WD repeat domain-containing 11-B isoform X1 [K03362]
  fbxw11a (128027770): F-box and WD repeat domain-containing 11-A isoform X1 [K03362]
  127945830: RING-box protein 1 [K03868; EC 2.3.2.32]
  127953577: RING-box protein 1-like [K03868; EC 2.3.2.32]
  lgr4 (127961906): leucine-rich repeat-containing G-protein coupled receptor 4 [K04309]
  128016938: leucine-rich repeat-containing G-protein coupled receptor 4-like [K04309]
  127948750: cAMP-dependent protein kinase catalytic subunit alpha-like [K04345; EC 2.7.11.11]
  prkacbb (127951130): protein kinase, cAMP-dependent, catalytic, beta b [K04345; EC 2.7.11.11]
  127952862: cAMP-dependent protein kinase catalytic subunit alpha isoform X1 [K04345; EC 2.7.11.11]
  127953664: cAMP-dependent protein kinase catalytic subunit alpha-like isoform X1 [K04345; EC 2.7.11.11]
  127967775: cAMP-dependent protein kinase catalytic subunit alpha-like [K04345; EC 2.7.11.11]
  128017857: cAMP-dependent protein kinase catalytic subunit alpha-like [K04345; EC 2.7.11.11]
  128022625: cAMP-dependent protein kinase catalytic subunit alpha-like [K04345; EC 2.7.11.11]
  128024411: cAMP-dependent protein kinase catalytic subunit beta-like [K04345; EC 2.7.11.11]
  127942345: protein phosphatase 3 catalytic subunit alpha-like isoform X1 [K04348; EC 3.1.3.16]
  127958016: protein phosphatase 3 catalytic subunit alpha-like isoform X1 [K04348; EC 3.1.3.16]
  ppp3ccb (127966230): protein phosphatase 3, catalytic subunit, gamma isozyme, b isoform X1 [K04348; EC 3.1.3.16]
  127971720: protein phosphatase 3 catalytic subunit alpha isoform X1 [K04348; EC 3.1.3.16]
  127986572: protein phosphatase 3 catalytic subunit alpha-like isoform X1 [K04348; EC 3.1.3.16]
  ppp3cca (128009643): protein phosphatase 3, catalytic subunit, gamma isozyme, a isoform X1 [K04348; EC 3.1.3.16]
  128021303: serine/threonine-protein phosphatase 2B catalytic subunit gamma isoform-like isoform X1 [K04348; EC 3.1.3.16]
  128027657: protein phosphatase 3 catalytic subunit alpha-like isoform X1 [K04348; EC 3.1.3.16]
  127945911: transcriptional regulator Myc-1-like [K04377]
  127951108: transcriptional regulator Myc-B [K04377]
  myca (128013593): transcriptional regulator Myc-A [K04377]
  mycb (128030400): transcriptional regulator Myc-B [K04377]
  127944314: axin-2-like [K04385]
  axin2 (127953352): axin-2 [K04385]
  127944461: ras-related C3 botulinum toxin substrate 1-like [K04392]
  127953107: ras-related C3 botulinum toxin substrate 1 [K04392]
  127969250: ras-related C3 botulinum toxin substrate 1-like [K04392]
  128015526: ras-related C3 botulinum toxin substrate 1-like [K04392]
  128024968: ras-related C3 botulinum toxin substrate 1-like [K04392]
  127938462: mitogen-activated protein kinase kinase kinase 7 [K04427; EC 2.7.11.25]
  map3k7 (127983882): mitogen-activated protein kinase kinase kinase 7 [K04427; EC 2.7.11.25]
  127941650: mitogen-activated protein kinase 8/9/10 (c-Jun N-terminal kinase) [K04440; EC 2.7.11.24]
  mapk10 (127941964): mitogen-activated protein kinase 8/9/10 (c-Jun N-terminal kinase) [K04440; EC 2.7.11.24]
  127969169: mitogen-activated protein kinase 8/9/10 (c-Jun N-terminal kinase) [K04440; EC 2.7.11.24]
  mapk8a (127970144): mitogen-activated protein kinase 8/9/10 (c-Jun N-terminal kinase) [K04440; EC 2.7.11.24]
  127985904: mitogen-activated protein kinase 8/9/10 (c-Jun N-terminal kinase) [K04440; EC 2.7.11.24]
  127986165: mitogen-activated protein kinase 8/9/10 (c-Jun N-terminal kinase) [K04440; EC 2.7.11.24]
  mapk8b (128025723): mitogen-activated protein kinase 8/9/10 (c-Jun N-terminal kinase) [K04440; EC 2.7.11.24]
  128026122: mitogen-activated protein kinase 8/9/10 (c-Jun N-terminal kinase) [K04440; EC 2.7.11.24]
  127935555: nuclear factor of activated T-cells, cytoplasmic 1-like [K04446]
  nfatc1 (127979766): nuclear factor of activated T-cells, cytoplasmic 1 isoform X1 [K04446]
  127938846: transcription factor Jun-like [K04448]
  june (127957333): junE proto-oncogene, AP-1 transcription factor subunit [K04448]
  127966190: transcription factor Jun-like [K04448]
  127984344: transcription factor Jun-like [K04448]
  tp53 (127957502): cellular tumor antigen p53 isoform X1 [K04451]
  127972656: cellular tumor antigen p53-like isoform X1 [K04451]
  128011372: cellular tumor antigen p53-like isoform X1 [K04451]
  128017696: cellular tumor antigen p53-like [K04451]
  nlk2 (127972109): serine/threonine-protein kinase NLK [K04468; EC 2.7.11.24]
  tcf7l1b (127963698): transcription factor 7-like 1-B [K04490]
  127965925: transcription factor 7-like 1-A [K04490]
  127966705: transcription factor 7-like 1-A [K04490]
  128018304: transcription factor 7-like 1-B [K04490]
  128020720: transcription factor 7-like 1-A [K04490]
  127969142: transcription factor 7-like 2 isoform X1 [K04491]
  128025372: transcription factor 7-like 2 isoform X1 [K04491]
  lef1 (127948992): lymphoid enhancer-binding factor 1 isoform X1 [K04492]
  128017683: lymphoid enhancer-binding factor 1-like isoform X1 [K04492]
  127933277: chromodomain-helicase-DNA-binding protein 8-like isoform X1 [K04494; EC 5.6.2.-]
  127950354: chromodomain-helicase-DNA-binding protein 8 isoform X1 [K04494; EC 5.6.2.-]
  sox17 (127961372): transcription factor SOX-17 [K04495]
  127959186: uncharacterized protein LOC127959186 [K04496; EC 1.1.1.428]
  127969241: uncharacterized protein LOC127969241 isoform X1 [K04496; EC 1.1.1.428]
  127976434: proline-rich protein 36-like isoform X1 [K04496; EC 1.1.1.428]
  128025559: uncharacterized protein LOC128025559 isoform X1 [K04496; EC 1.1.1.428]
  128027798: C-terminal-binding protein 1 isoform X1 [K04496; EC 1.1.1.428]
  127934362: transducin-like enhancer protein 3-A [K04497]
  127943076: CREB-binding protein-like isoform X1 [K04498; EC 2.3.1.48]
  127945592: histone acetyltransferase p300-like isoform X1 [K04498; EC 2.3.1.48]
  ep300b (127951774): histone acetyltransferase p300 isoform X1 [K04498; EC 2.3.1.48]
  127951841: CREB-binding protein-like isoform X1 [K04498; EC 2.3.1.48]
  127955109: CREB-binding protein-like isoform X1 [K04498; EC 2.3.1.48]
  127955185: CREB-binding protein-like isoform X1 [K04498; EC 2.3.1.48]
  ep300a (127968871): histone acetyltransferase p300 isoform X1 [K04498; EC 2.3.1.48]
  crebbpa (127988422): CREB-binding protein [K04498; EC 2.3.1.48]
  128025190: histone acetyltransferase p300-like isoform X1 [K04498; EC 2.3.1.48]
  ruvbl1 (127959526): ruvB-like 1 [K04499; EC 5.6.2.4]
  128015788: ruvB-like 1 [K04499; EC 5.6.2.4]
  smad10a (127935660): mothers against decapentaplegic homolog 4 [K04501]
  smad4a (127966326): mothers against decapentaplegic homolog 4a isoform X1 [K04501]
  127975090: mothers against decapentaplegic homolog 4-like [K04501]
  127979320: mothers against decapentaplegic homolog 4-like isoform X1 [K04501]
  smad4b (128014843): mothers against decapentaplegic homolog 4 isoform X1 [K04501]
  128020899: mothers against decapentaplegic homolog 4-like isoform X1 [K04501]
  128029996: mothers against decapentaplegic homolog 4-like [K04501]
  127971930: fos-related antigen 1-like isoform X1 [K04502]
  128027490: fos-related antigen 1-like [K04502]
  ccnd1 (127962195): G1/S-specific cyclin-D1 [K04503]
  128016536: G1/S-specific cyclin-D1-like [K04503]
  127943073: peroxisome proliferator-activated receptor delta-like [K04504]
  ppardb (127963428): peroxisome proliferator-activated receptor delta b [K04504]
  pparda (127987682): peroxisome proliferator-activated receptor delta [K04504]
  128018676: peroxisome proliferator-activated receptor delta-like isoform X1 [K04504]
  127933915: E3 ubiquitin-protein ligase Siah1 isoform X1 [K04506; EC 2.3.2.27]
  127977233: E3 ubiquitin-protein ligase Siah1-like isoform X1 [K04506; EC 2.3.2.27]
  127951235: calcyclin-binding protein-like [K04507]
  127950445: F-box-like\/WD repeat-containing protein TBL1XR1 isoform X1 [K04508]
  tbl1x (127965285): F-box-like\/WD repeat-containing protein TBL1X isoform X1 [K04508]
  127968017: F-box-like\/WD repeat-containing protein TBL1XR1 [K04508]
  128022440: F-box-like\/WD repeat-containing protein TBL1XR1 isoform X1 [K04508]
  128025854: F-box-like\/WD repeat-containing protein TBL1XR1 [K04508]
  127949650: vang-like protein 1 [K04510]
  127962015: vang-like protein 2 isoform X1 [K04510]
  128019938: vang-like protein 1 [K04510]
  128022398: prickle-like protein 2 [K04511]
  127933286: disheveled-associated activator of morphogenesis 1-like isoform X1 [K04512]
  127938683: disheveled-associated activator of morphogenesis 1-like isoform X1 [K04512]
  daam1a (127976289): disheveled-associated activator of morphogenesis 1 isoform X1 [K04512]
  daam1b (127983934): LOW QUALITY PROTEIN: disheveled-associated activator of morphogenesis 1b [K04512]
  daam2 (128031680): disheveled-associated activator of morphogenesis 2 isoform X1 [K04512]
  127942578: transforming protein RhoA-like [K04513]
  127945095: rho-related GTP-binding protein RhoA-C-like [K04513]
  127959167: rho-related GTP-binding protein RhoA-D-like [K04513]
  127963518: rho-related GTP-binding protein RhoA-D-like [K04513]
  127963583: rho-related GTP-binding protein RhoA-A-like [K04513]
  rhoab (127963868): rho-related GTP-binding protein RhoA-B [K04513]
  127987551: transforming protein RhoA-like [K04513]
  rhoac (128011445): rho-related GTP-binding protein RhoA-C [K04513]
  128015911: rho-related GTP-binding protein RhoA-D-like [K04513]
  rhocb (128018604): rho-related GTP-binding protein RhoA-D [K04513]
  128018605: rho-related GTP-binding protein RhoA-B-like [K04513]
  128018866: rho-related GTP-binding protein RhoA-A isoform X1 [K04513]
  127942234: calcium/calmodulin-dependent protein kinase (CaM kinase) II [K04515; EC 2.7.11.17]
  camk2d1 (127961197): calcium/calmodulin-dependent protein kinase (CaM kinase) II [K04515; EC 2.7.11.17]
  127966071: calcium/calmodulin-dependent protein kinase (CaM kinase) II [K04515; EC 2.7.11.17]
  127968924: calcium/calmodulin-dependent protein kinase (CaM kinase) II [K04515; EC 2.7.11.17]
  127969939: calcium/calmodulin-dependent protein kinase (CaM kinase) II [K04515; EC 2.7.11.17]
  camk2d2 (127972945): calcium/calmodulin-dependent protein kinase (CaM kinase) II [K04515; EC 2.7.11.17]
  127986448: calcium/calmodulin-dependent protein kinase (CaM kinase) II [K04515; EC 2.7.11.17]
  camk2b1 (128012275): calcium/calmodulin-dependent protein kinase (CaM kinase) II [K04515; EC 2.7.11.17]
  128016599: calcium/calmodulin-dependent protein kinase (CaM kinase) II [K04515; EC 2.7.11.17]
  128020784: calcium/calmodulin-dependent protein kinase (CaM kinase) II [K04515; EC 2.7.11.17]
  128025447: calcium/calmodulin-dependent protein kinase (CaM kinase) II [K04515; EC 2.7.11.17]
  128026274: calcium/calmodulin-dependent protein kinase (CaM kinase) II [K04515; EC 2.7.11.17]
  127946868: cadherin EGF LAG seven-pass G-type receptor 1-like [K04600]
  celsr1a (127956935): cadherin EGF LAG seven-pass G-type receptor 1 isoform X1 [K04600]
  127972522: cadherin EGF LAG seven-pass G-type receptor 1-like isoform X1 [K04600]
  celsr1b (128014001): cadherin EGF LAG seven-pass G-type receptor 1 [K04600]
  celsr2 (127943235): cadherin EGF LAG seven-pass G-type receptor 2 [K04601]
  celsr3 (127963545): cadherin EGF LAG seven-pass G-type receptor 3 isoform X1 [K04602]
  128018572: cadherin EGF LAG seven-pass G-type receptor 3-like isoform X1 [K04602]
  ryk (128015555): RYK receptor-like tyrosine kinase [K05128; EC 2.7.10.1]
  plcb4b (127938266): phosphatidylinositol phospholipase C, beta [K05858; EC 3.1.4.11]
  plcb1l (127938267): phosphatidylinositol phospholipase C, beta [K05858; EC 3.1.4.11]
  plcb3 (127961413): phosphatidylinositol phospholipase C, beta [K05858; EC 3.1.4.11]
  plcb2 (127975794): phosphatidylinositol phospholipase C, beta [K05858; EC 3.1.4.11]
  127976340: phosphatidylinositol phospholipase C, beta [K05858; EC 3.1.4.11]
  plcb4a (127976341): phosphatidylinositol phospholipase C, beta [K05858; EC 3.1.4.11]
  127976952: phosphatidylinositol phospholipase C, beta [K05858; EC 3.1.4.11]
  127983494: phosphatidylinositol phospholipase C, beta [K05858; EC 3.1.4.11]
  128031331: phosphatidylinositol phospholipase C, beta [K05858; EC 3.1.4.11]
  128031818: phosphatidylinositol phospholipase C, beta [K05858; EC 3.1.4.11]
  ppp3r1b (127949025): calcineurin subunit B type 1b [K06268]
  127970140: calcineurin subunit B type 1-like [K06268]
  128020785: calcineurin subunit B type 1-like [K06268]
  128026564: calcineurin subunit B type 1-like isoform X1 [K06268]
  127951139: ras-related C3 botulinum toxin substrate 3-like [K07861]
  127968722: ras-related C3 botulinum toxin substrate 1-like isoform X1 [K07861]
  127971385: glypican-6-like [K08110]
  128027265: glypican-6-like [K08110]
  127944241: leucine-rich repeat-containing G-protein coupled receptor 6-like [K08399]
  lgr6 (128011034): leucine-rich repeat-containing G-protein coupled receptor 6 [K08399]
  csnk1e (127969389): casein kinase I [K08960; EC 2.7.11.1]
  128025177: casein kinase I-like [K08960; EC 2.7.11.1]
  127947336: G1/S-specific cyclin-D2-like isoform X1 [K10151]
  ccnd2b (127956853): G1/S-specific cyclin-D2b [K10151]
  127978113: G1/S-specific cyclin-D2-like [K10151]
  ccnd2a (128014237): G1/S-specific cyclin-D2a isoform X1 [K10151]
  ccnd3 (127987601): G1/S-specific cyclin-D3 [K10152]
  127970677: NAD-dependent protein deacetylase sirtuin-1-like isoform X1 [K11411; EC 2.3.1.286]
  128025842: NAD-dependent protein deacetylase sirtuin-1-like [K11411; EC 2.3.1.286]
  127957808: E3 ubiquitin-protein ligase RNF43 isoform X1 [K15694; EC 2.3.2.27]
  128014899: E3 ubiquitin-protein ligase RNF43-like isoform X1 [K15694; EC 2.3.2.27]
  127958899: E3 ubiquitin-protein ligase znrf3-like [K16273; EC 2.3.2.27]
  znrf3 (128013534): E3 ubiquitin-protein ligase znrf3 isoform X1 [K16273; EC 2.3.2.27]
  127944935: nuclear factor of activated T-cells, cytoplasmic 2-like [K17332]
  127959983: nuclear factor of activated T-cells, cytoplasmic 2 [K17332]
  128011787: nuclear factor of activated T-cells, cytoplasmic 2-like isoform X1 [K17332]
  128016019: nuclear factor of activated T-cells, cytoplasmic 2-like isoform X1 [K17332]
  nfatc3b (127947120): nuclear factor of activated T-cells, cytoplasmic 3 isoform X1 [K17333]
  nfatc3a (127961613): nuclear factor of activated T-cells, cytoplasmic 3 isoform X1 [K17333]
  128014345: nuclear factor of activated T-cells, cytoplasmic 3-like [K17333]
  128016880: nuclear factor of activated T-cells, cytoplasmic 3-like isoform X1 [K17333]
  127951311: nuclear factor of activated T-cells, cytoplasmic 4-like [K17334]
  128031780: nuclear factor of activated T-cells, cytoplasmic 4-like [K17334]
  127938668: rho-associated protein kinase 2-like [K17388; EC 2.7.11.39]
  127970146: rho-associated protein kinase 2-like [K17388; EC 2.7.11.39]
  rock2b (127984506): rho-associated protein kinase 2b isoform X1 [K17388; EC 2.7.11.39]
  128026094: rho-associated protein kinase 2-like isoform X1 [K17388; EC 2.7.11.39]
  invs (128030626): inversin [K19626]
  prkcba (127948834): classical protein kinase C beta type [K19662; EC 2.7.11.13]
  127950904: classical protein kinase C beta type [K19662; EC 2.7.11.13]
  127952901: classical protein kinase C beta type [K19662; EC 2.7.11.13]
  127985525: classical protein kinase C beta type [K19662; EC 2.7.11.13]
  prkcg (127974293): classical protein kinase C gamma type [K19663; EC 2.7.11.13]
  128029992: classical protein kinase C gamma type [K19663; EC 2.7.11.13]
  ankrd6b (127938671): ankyrin repeat domain-containing protein 6b isoform X1 [K21435]
  ankrd6a (127976027): ankyrin repeat domain-containing protein 6 [K21435]
  127974894: CCN family member 4-like [K22471]
  cby1 (127969127): protein chibby 1 [K23402]
  127934301: mothers against decapentaplegic homolog 3-like isoform X1 [K23605]
  smad3a (127961960): mothers against decapentaplegic homolog 3a [K23605]
  smad3b (127977271): mothers against decapentaplegic homolog 3b [K23605]
  128016895: mothers against decapentaplegic homolog 3-like isoform X1 [K23605]
  127964693: secreted frizzled-related protein 3-like [K25481]
  128020123: secreted frizzled-related protein 3-like [K25481]
  ccdc88c (127976331): protein Daple isoform X1 [K25811]
  128031561: protein Daple-like isoform X1 [K25811]
  127950830: protein APCDD1-like [K25812]
  ccar2 (128020856): cell cycle and apoptosis regulator protein 2 [K25816]
  127969265: leucine zipper putative tumor suppressor 2 homolog [K26471]
  128026392: leucine zipper putative tumor suppressor 2 homolog [K26471]
